Pentose and glucuronate interconversions - Paraburkholderia atlantica CCGE1002
KEGG pathway bge00040
Organism: Paraburkholderia atlantica CCGE1002 (Prokaryotes > Bacteria > Betaproteobacteria > Paraburkholderia)
Derived from the reference map by orthology, which does not show that the pathway is active here.
Class: Metabolism > Carbohydrate metabolism

## Reactions
* UDP-glucose <=> UDP-glucuronate. UDP-glucose + H2O + 2 NAD+ <=> UDP-glucuronate + 2 NADH + 2 H+ (R00286, EC 1.1.1.22). Catalysed by UDPglucose 6-dehydrogenase: BC1002_2227, BC1002_1501.
* Xylitol <=> D-Xylulose. Xylitol + NAD+ <=> D-Xylulose + NADH + H+ (R01896, EC 1.1.1.14, 1.1.1.9). Catalysed by L-iditol 2-dehydrogenase: BC1002_0627; D-xylulose reductase: BC1002_5589.
* D-Xylulose <=> D-Xylulose 5-phosphate. ATP + D-Xylulose <=> ADP + D-Xylulose 5-phosphate (R01639, EC 2.7.1.17). Catalysed by xylulokinase: BC1002_2498, BC1002_2514, BC1002_5586.
* Pectate => Digalacturonate. Pectate + H2O <=> Digalacturonate + Pectate (R02360, EC 3.2.1.15). Catalysed by polygalacturonase: BC1002_6358.
* D-Glucose 1-phosphate => UDP-glucose. UTP + D-Glucose 1-phosphate <=> Diphosphate + UDP-glucose (R00289, EC 2.7.7.9). Catalysed by UTP--glucose-1-phosphate uridylyltransferase: BC1002_1528, BC1002_2039, BC1002_4940.
* D-Tagaturonate => D-Altronate. D-Altronate + NAD+ <=> D-Tagaturonate + NADH + H+ (R02555, EC 1.1.1.58). Catalysed by tagaturonate reductase: BC1002_6155.
* D-Xylose => D-Xylonolactone. D-Xylose + NAD+ <=> D-Xylonolactone + NADH + H+ (R01429, EC 1.1.1.175). Catalysed by D-xylose 1-dehydrogenase: BC1002_2666, BC1002_6310, BC1002_4885.
* D-Xylonolactone <=> D-Xylonate. D-Xylonolactone + H2O <=> D-Xylonate (R02427, EC 3.1.1.110). Catalysed by xylono-1,5-lactonase: BC1002_6311.
* D-Xylonate <=> 2-Dehydro-3-deoxy-D-xylonate. D-Xylonate <=> 2-Dehydro-3-deoxy-D-xylonate + H2O (R02429, EC 4.2.1.82). Catalysed by xylonate dehydratase: BC1002_6314.
* 2,5-Dioxopentanoate => 2-Oxoglutarate. 2,5-Dioxopentanoate + NADP+ + H2O <=> 2-Oxoglutarate + NADPH + H+ (R00264, EC 1.2.1.26). Catalysed by 2,5-dioxopentanoate dehydrogenase: BC1002_3688.
* 2,5-Dioxopentanoate => 2-Oxoglutarate. 2,5-Dioxopentanoate + NAD+ + H2O <=> 2-Oxoglutarate + NADH + H+ (R11768, EC 1.2.1.-). Catalysed by alpha-ketoglutaric semialdehyde dehydrogenase: BC1002_6316, BC1002_3167.
* D-Xylose <=> D-Xylulose (R01432, EC 5.3.1.5). Catalysed by xylose isomerase: BC1002_5301.
* Pectate => D-Galacturonate. Pectate + H2O <=> D-Galacturonate + Pectate (R01982, EC 3.2.1.15). Catalysed by polygalacturonase: BC1002_6358.
* Pectate => 4-(4-Deoxy-alpha-D-gluc-4-enuronosyl)-D-galacturonate. Pectate <=> 4-(4-Deoxy-alpha-D-gluc-4-enuronosyl)-D-galacturonate + Pectate (R02361, EC 4.2.2.2). Catalysed by pectate lyase: BC1002_7028.
* 5-Dehydro-4-deoxy-D-glucuronate <=> (4S)-4,6-Dihydroxy-2,5-dioxohexanoate (R04383, EC 5.3.1.17). Catalysed by 4-deoxy-L-threo-5-hexosulose-uronate ketol-isomerase: BC1002_1639.
* 2-Dehydro-3-deoxy-D-gluconate <=> (4S)-4,6-Dihydroxy-2,5-dioxohexanoate. 2-Dehydro-3-deoxy-D-gluconate + NAD+ <=> (4S)-4,6-Dihydroxy-2,5-dioxohexanoate + NADH + H+ (R01542, EC 1.1.1.127). Catalysed by 2-dehydro-3-deoxy-D-gluconate 5-dehydrogenase: BC1002_1640.
* D-Ribulose 5-phosphate <=> D-Xylulose 5-phosphate (R01529, EC 5.1.3.1). Catalysed by ribulose-phosphate 3-epimerase: BC1002_3214, BC1002_2752.
* D-Ribulose <=> D-Ribulose 5-phosphate. ATP + D-Ribulose <=> ADP + D-Ribulose 5-phosphate (R01526, EC 2.7.1.16). Catalysed by ribulokinase: BC1002_2491.
* L-Ribulose <=> L-Ribulose 5-phosphate. ATP + L-Ribulose <=> ADP + L-Ribulose 5-phosphate (R02439, EC 2.7.1.16). Catalysed by ribulokinase: BC1002_2491.
* D-Arabitol <=> D-Xylulose. D-Arabitol + NAD+ <=> D-Xylulose + NADH + H+ (R05604, EC 1.1.1.11). Catalysed by D-arabinitol 4-dehydrogenase: BC1002_2497.
